# protein > synthesis > elongation

Organism: Physcomitrium patens
Source: MapMan bin assignment (MapMan 3, cosmoss V1.6)

Genes assigned to this bin (83):
Pp1s21_415V6.1 Pp1s352_4V6.1 Pp1s172_22V6.1 Pp1s117_138V6.1 Pp1s9_207V6.1 Pp1s7_451V6.3 Pp1s7_457V6.1 Pp1s7_445V6.2 Pp1s191_74V6.1 Pp1s37_39V6.1 Pp1s59_163V6.2 Pp1s110_49V6.1 Pp1s145_172V6.1 Pp1s132_188V6.1 Pp1s156_120V6.1 Pp1s147_111V6.1 Pp1s229_58V6.1 Pp1s71_218V6.1 Pp1s68_78V6.1 Pp1s59_167V6.2 Pp1s33_218V6.1 Pp1s132_176V6.2 Pp1s59_167V6.1 Pp1s59_163V6.1 Pp1s431_6V6.1
Pp1s10947_1V6.1 Pp1s21_415V6.2 Pp1s8276_1V6.1 Pp1s431_2V6.2 Pp1s539_1V6.1 Pp1s49_243V6.1 Pp1s122_100V6.1 Pp1s59_167V6.3 Pp1s7_451V6.1 Pp1s266_52V6.1 Pp1s59_161V6.3 Pp1s59_188V6.3 Pp1s147_109V6.2 Pp1s7_451V6.2 Pp1s333_26V6.1 Pp1s7_445V6.1 Pp1s147_109V6.1 Pp1s10_319V6.1 Pp1s159_110V6.1 Pp1s129_193V6.1 Pp1s59_181V6.1 Pp1s59_163V6.3 Pp1s138_81V6.1 Pp1s59_161V6.2 Pp1s214_36V6.1
Pp1s54_220V6.2 Pp1s84_186V6.2 Pp1s84_186V6.4 Pp1s59_188V6.2 Pp1s84_186V6.5 Pp1s431_6V6.2 Pp1s126_190V6.1 Pp1s132_188V6.2 Pp1s7_451V6.4 Pp1s84_186V6.3 Pp1s138_93V6.1 Pp1s74_242V6.1 Pp1s100_33V6.1 Pp1s431_6V6.3 Pp1s132_176V6.1 Pp1s44_228V6.1 Pp1s84_186V6.1 Pp1s20_94V6.1 Pp1s431_2V6.1 Pp1s59_161V6.1 Pp1s192_99V6.1 Pp1s7_394V6.1 Pp1s263_8V6.1 Pp1s74_243V6.1 Pp1s7_445V6.3
Pp1s58_250V6.1 Pp1s257_90V6.1 Pp1s16_25V6.1 Pp1s4_362V6.1 Pp1s7_445V6.4 Pp1s21_364V6.1 Pp1s59_188V6.1 Pp1s147_106V6.1

Further genes annotated to more specific terms (3):
Pp1s249_74V6.1, Pp1s84_86V6.1, Pp1s84_86V6.2

Identifier: 29.2.4
Parent bin: protein > synthesis
Child terms with annotated genes: protein > synthesis > elongation > deoxyhypusine synthase (3)
